Hyaluronan biosynthesis in Gopherus agassizii

Class: Glycan biosynthesis. Proteins placed by automatic annotation (unreviewed entries).

Member: hyaluronan synthase (EC 2.4.1.212). Genes: ENSGAGG00000003937.1 (A0A452GSC8)
  N-acetyl-beta-D-glucosaminyl-(1->4)-[hyaluronan](n) + UDP-alpha-D-glucuronate = [hyaluronan](n+1) + UDP + H(+) [RHEA:12528]
  [hyaluronan](n) + UDP-N-acetyl-alpha-D-glucosamine = N-acetyl-beta-D-glucosaminyl-(1->4)-[hyaluronan](n) + UDP + H(+) [RHEA:20465]
